# Arginine and proline metabolism - Sellimonas caecigallum
KEGG pathway scag00330
Organism: Sellimonas caecigallum (Prokaryotes > Bacteria > Clostridia > Sellimonas)
The steps and any description are KEGG's general ones. This genome's genes are matched to them by orthology.
Only part of this genome's gene assignments is listed here.
Class: Metabolism > Amino acid metabolism

Polyamine biosynthesis, arginine => agmatine => putrescine => spermidine (module M00133, partly present):
1) L-Arginine => Agmatine. L-Arginine <=> Agmatine + CO2 (R00566, EC 4.1.1.19). Catalysed by arginine decarboxylase: ACI3DM_06140, ACI3DM_12295.
2) Agmatine => Putrescine. Agmatine + H2O <=> Putrescine + Urea (R01157, EC 3.5.3.11). Catalysed by agmatinase: speB (ACI3DM_12305).
3) New starting compound: S-Adenosyl-L-methionine => S-Adenosylmethioninamine. Reaction R00178.
4) S-Adenosylmethioninamine + Putrescine => Spermidine. S-Adenosylmethioninamine + Putrescine <=> 5'-Methylthioadenosine + Spermidine (R01920, EC 2.5.1.16). Catalysed by spermidine synthase: speE (ACI3DM_12300).

Further reactions:
  (S)-1-Pyrroline-5-carboxylate <=> L-Proline. L-Proline + NADP+ <=> (S)-1-Pyrroline-5-carboxylate + NADPH + H+ (R01251, EC 1.5.1.2). Catalysed by pyrroline-5-carboxylate reductase: proC (ACI3DM_03520).
  (S)-1-Pyrroline-5-carboxylate <=> L-Proline. L-Proline + NAD+ <=> (S)-1-Pyrroline-5-carboxylate + NADH + H+ (R01248, EC 1.5.1.2). Catalysed by pyrroline-5-carboxylate reductase: proC.
  L-Arginine => L-Ornithine. L-Arginine + H2O <=> L-Ornithine + Urea (R00551, EC 3.5.3.1). Catalysed by arginase: ACI3DM_02680.
  N1-[(S)-3-amino-3-carboxypropyl]agmatine => N1-(3-Aminopropyl)agmatine. N1-[(S)-3-amino-3-carboxypropyl]agmatine <=> N1-(3-Aminopropyl)agmatine + CO2 (R13284, EC 4.1.1.127). Catalysed by carboxyaminopropylagmatine decarboxylase: nspC (ACI3DM_12320).
  L-1-Pyrroline-3-hydroxy-5-carboxylate => Hydroxyproline. Hydroxyproline + NAD+ <=> L-1-Pyrroline-3-hydroxy-5-carboxylate + NADH + H+ (R03291, EC 1.5.1.2). Catalysed by pyrroline-5-carboxylate reductase: proC.
  L-1-Pyrroline-3-hydroxy-5-carboxylate => Hydroxyproline. Hydroxyproline + NADP+ <=> L-1-Pyrroline-3-hydroxy-5-carboxylate + NADPH + H+ (R03293, EC 1.5.1.2). Catalysed by pyrroline-5-carboxylate reductase: proC.
  D-Proline => 5-Aminopentanoate. 5-Aminopentanoate <=> D-Proline (R02825, EC 1.21.4.1). Catalysed by D-proline reductase (dithiol) PrdA: prdA (ACI3DM_08050); D-proline reductase (dithiol) PrdB: prdB (ACI3DM_08060).
  Peptide => L-Proline. Peptide + H2O <=> L-Proline + Peptide (R00135, EC 3.4.11.5). Catalysed by proline iminopeptidase: pepI (ACI3DM_10065).
